Drug metabolism - other enzymes in Pasteurella canis
Subsystem of 753.27 (emmamglass/PATHGENN), a genome-scale metabolic model of Pasteurella canis. It holds 9 reactions and 8 genes.
The model file names no subsystems; reactions are grouped by the subsystem or pathway that their identifiers have in BiGG, VMH, KEGG or MetaCyc, so a group may be only a fragment of its pathway.
The model names genes by KEGG entries, such as dau:Daud_2046. These are probably homologs, not this organism's own genes.

- 5'-Deoxy-5-fluorocytidine + H2O + H+ <=> Doxifluridine + NH3 in the cytosol. 5'-deoxy-5-fluorocytidine aminohydrolase (EC 3.5.4.5), encoded by dau:Daud_2046 or pdag:4362423_00940.
- 6-Methylmercaptopurine + PRPP <=> 6-Methylthioinosine-5'-monophosphate + PPi + H+ in the cytosol. 6-Methylthiopurine 5'-Monophosphate Ribonucleotide:Diphosphate Phospho-D-Ribosyltransferase (EC 2.4.2.8), encoded by pmu:PM0121.
- Mercaptopurine + PRPP <=> 6-Thioinosine 5'-monophosphate + PPi + H+ in the cytosol. 6-Thioinosine 5'-Monophosphate:Diphosphate Phospho-D-Ribosyltransferase (EC 2.4.2.8), encoded by pmu:PM0121.
- 6-Thioinosine 5'-monophosphate + H2O + NAD <=> 6-Thioxanthine 5'-monophosphate + NADH + H+ in the cytosol. 6-thioinosine 5'-monophosphate:NAD+ oxidoreductase (EC 1.1.1.205), encoded by mgra:A4G16_03970.
- H2O + ATP + L-Glutamine + 6-Thioxanthine 5'-monophosphate <=> 6-Thioguanosine monophosphate + PPi + AMP + L-Glutamate + 3 H+ in the cytosol. 6-Thioxanthine 5'-Monophosphate:L-Glutamine Amido-Ligase (Amp-Forming) (EC 6.3.5.2), encoded by pdag:4362423_00274.
- Thioguanine + PRPP <=> 6-Thioguanosine monophosphate + PPi + H+ in the cytosol. 6-Thioguanosine Monophosphate:Diphosphate Phospho-D-Ribosyltransferase (EC 2.4.2.8), encoded by pmu:PM0121.
- Floxuridine + ATP <=> 5-Fluorodeoxyuridine monophosphate + ADP + H+ in the cytosol. ATP:5-fluorodeoxyuridine 5'-phosphotransferase (EC 2.7.1.21), encoded by pmu:PM1236.
- 5-FU + Ribose 1-phosphate => 5-Fluorouridine + Phosphate in the cytosol. 5-fluorouridine:phosphate alpha-D-ribosyltransferase (EC 2.4.2.3), encoded by pdag:4362423_01719.
- 5-Fluorouridine + ATP <=> 5-Fluorouridine monophosphate + ADP + H+ in the cytosol. ATP:5-fluorouridine 5'-phosphotransferase (EC 2.7.1.48), encoded by pmu:PM0952.